EMBL GEMs Pseudomonas sagittaria JCM 18195: Valine, leucine, and isoleucine metabolism
Organism: Pseudomonas sagittaria JCM 18195
20 reactions and 18 genes.
The model file names no subsystems; reactions are grouped by the subsystem or pathway that their identifiers have in BiGG, VMH, KEGG or MetaCyc, so a group may be only a fragment of its pathway.

- H2O + (S)-3-Hydroxyisobutyryl-CoA -> CoA + H+ + 3-Hydroxy-2-methylpropanoate in the cytosol. 3-hydroxyisobutyryl-CoA hydrolase (EC 3.1.2.4), no gene assigned.
- NAD+ + 3-Hydroxy-2-methylpropanoate -> H+ + NADH + (S)-Methylmalonate semialdehyde in the cytosol. 3-hydroxyisobutyrate dehydrogenase (EC 1.1.1.35), encoded by WP_092428560.1.
- H+ + 2 Pyruvate -> (S)-2-Acetolactate + CO2 in the cytosol. Acetolactate synthase (EC 2.2.1.6), encoded by WP_092434854.1 or (WP_090308324.1 and WP_092429310.1).
- (R)-2,3-Dihydroxy-3-methylbutanoate + NADP+ <-> (S)-2-Acetolactate + H+ + NADPH in the cytosol. Ketol-acid reductoisomerase (2,3-dihydroxy-3-methylbutanoate) (EC 1.1.1.86), encoded by WP_090308321.1.
- O2 + 2 Isobutyryl-CoA -> 2 H2O + 2 2-Methylprop-2-enoyl-CoA in the cytosol. Acyl CoA dehydrogenase  isobutyryl CoA (EC 1.3.99.2), encoded by WP_092428868.1 or WP_092429087.1.
- (R)-2,3-Dihydroxy-3-methylbutanoate -> 3-Methyl-2-oxobutanoate + H2O in the cytosol. Dihydroxy-acid dehydratase (2,3-dihydroxy-3-methylbutanoate) (EC 4.2.1.9), encoded by WP_092429725.1 or WP_092430815.1.
- 3-Methyl-2-oxobutanoate + Acetyl-CoA + H2O -> 3-Carboxy-3-hydroxy-4-methylpentanoate + CoA + H+ in the cytosol. 2-isopropylmalate synthase (EC 2.3.3.13), encoded by WP_092427583.1 or WP_092427876.1.
- 2-Isopropylmaleate + H2O <-> 3-Carboxy-3-hydroxy-4-methylpentanoate in the cytosol. 2-isopropylmalate hydratase (EC 4.2.1.33), encoded by WP_092432544.1 and WP_092432546.1.
- H2O + NAD+ + L-Valine <-> 3-Methyl-2-oxobutanoate + H+ + NADH + Ammonium in the cytosol. Valine dehydrogenase (EC 1.4.1.23, 1.4.1.9), encoded by WP_092430105.1.
- 2-Oxoglutarate + L-Valine <-> 3-Methyl-2-oxobutanoate + L-Glutamate in the cytosol. Valine transaminase (EC 2.6.1.6), encoded by WP_092430207.1.
- 2-Oxoglutarate + L-Isoleucine <-> (S)-3-Methyl-2-oxopentanoate + L-Glutamate in the cytosol. Isoleucine transaminase (EC 2.6.1.42), encoded by WP_092430207.1.
- 4-Methyl-2-oxopentanoate + L-Glutamate -> 2-Oxoglutarate + L-Leucine in the cytosol. Leucine transaminase (irreversible) (EC 2.6.1.67), encoded by WP_092430207.1 or WP_092433552.1.
- H2O + L-Leucine + NAD+ <-> 4-Methyl-2-oxopentanoate + H+ + NADH + Ammonium in the cytosol. L leucine dehydrogenase (EC 1.4.1.9), encoded by WP_092430105.1.
- 3-Carboxy-2-hydroxy-4-methylpentanoate + NAD+ -> 3-Carboxy-4-methyl-2-oxopentanoate + H+ + NADH in the cytosol. 3-isopropylmalate dehydrogenase (EC 1.1.1.85), encoded by WP_092432548.1.
- 3-Carboxy-4-methyl-2-oxopentanoate + H+ -> 4-Methyl-2-oxopentanoate + CO2 in the cytosol. 2-Oxo-4-methyl-3-carboxypentanoate decarboxylation (EC 1.1.1.85), spontaneous (no gene).
- 3-Carboxy-2-hydroxy-4-methylpentanoate <-> 2-Isopropylmaleate + H2O in the cytosol. 3-isopropylmalate dehydratase (EC 4.2.1.33), encoded by WP_092432544.1 and WP_092432546.1.
- L-Threonine -> 2-Oxobutanoate + Ammonium in the cytosol. L-threonine deaminase (EC 4.3.1.19), encoded by WP_092429755.1.
- 2-Oxobutanoate + H+ + Pyruvate -> (S)-2-Aceto-2-hydroxybutanoate + CO2 in the cytosol. 2-aceto-2-hydroxybutanoate synthase (EC 2.2.1.6), encoded by WP_090308324.1 and WP_092429310.1.
- (S)-2-Aceto-2-hydroxybutanoate + H+ + NADPH <-> (R)-2,3-Dihydroxy-3-methylpentanoate + NADP+ in the cytosol. Ketol-acid reductoisomerase (2-Acetolactate) (EC 1.1.1.86), encoded by WP_090308321.1.
- (R)-2,3-Dihydroxy-3-methylpentanoate -> (S)-3-Methyl-2-oxopentanoate + H2O in the cytosol. Dihydroxy-acid dehydratase (2,3-dihydroxy-3-methylpentanoate) (EC 4.2.1.9), encoded by WP_092429725.1 or WP_092430815.1.